Providencia vermicola P8538

Carbohydrate-active enzymes of this genome, by CAZy family (locus or protein name [GenBank protein]).
Taxonomy ID: 333965
Lineage: cellular organisms; Bacteria; Pseudomonadati; Pseudomonadota; Gammaproteobacteria; Enterobacterales; Morganellaceae; Providencia
Glycoside Hydrolases (GH) in 29 proteins; GlycosylTransferases (GT) in 35 proteins; Carbohydrate Esterases (CE) in 3 proteins; Auxiliary Activitys (AA) in 3 proteins; Carbohydrate-Binding Modules (CBM) in 4 proteins

GH1
  G3341_17050 [QIC17280.1]
  G3341_05490 (AscB) [QIC15187.1]
GH2
  G3341_05480 (UidA) [QIC15185.1]
GH3
  G3341_19005 [QIC17622.1]
  G3341_08985 (NagZ) [QIC15804.1]
GH4
  G3341_15475 [QIC16987.1]
GH6
  G3341_08315 [QIC15685.1]
GH15
  G3341_00895 [QIC14347.1]
GH18
  G3341_12345 [QIC16424.1]
  G3341_12920 [QIC16524.1]
  G3341_05840 [QIC15256.1]
GH20
  G3341_14225 [QIC16760.1]
  G3341_04785 [QIC15057.1]
GH23
  G3341_07225 (MltF) [QIC15503.1]
  G3341_12045 [QIC16367.1]
  G3341_03060 (SltY) [QIC14746.1]
  G3341_04115 (MltC) [QIC14939.1]
GH23+CBM50+CBM50
  G3341_03640 (MltD) [QIC14855.1]
GH24
  G3341_07125 [QIC15486.1]
  G3341_12380 [QIC16430.1]
GH32
  G3341_04855 [QIC15069.1]
GH65
  G3341_04580 [QIC15017.1]
GH73
  G3341_13060 (FlgJ) [QIC16550.1]
  G3341_02140 [QIC14577.1]
GH102
  G3341_15695 (MltA) [QIC17030.1]
GH103
  G3341_10920 [QIC16161.1]
GHnc
  G3341_20395 [QIC18059.1]
  G3341_08945 (MltG) [QIC15797.1]
GT2
  G3341_11940 (ArnC) [QIC16349.1]
  G3341_03855 (BcsA) [QIC14894.1]
  G3341_02760 [QIC14691.1]
GT4
  G3341_19240 [QIC17665.1]
  G3341_19095 [QIC17637.1]
  G3341_19100 [QIC17638.1]
GT5
  G3341_00900 (GlgA) [QIC14348.1]
GT8
  G3341_07205 [QIC15499.1]
  G3341_19225 [QIC17895.1]
  G3341_19230 [QIC17663.1]
  G3341_19220 [QIC17662.1]
GT9
  G3341_19245 (RfaQ) [QIC17666.1]
  G3341_19185 (RfaF) [QIC17655.1]
  G3341_19190 (RfaC) [QIC17656.1]
GT19
  G3341_15535 (LpxB) [QIC16999.1]
GT25
  G3341_19300 [QIC17674.1]
GT26
  G3341_18310 (RffM) [QIC17504.1]
GT28
  G3341_05990 (MurG) [QIC15285.1]
GT30
  G3341_19200 (WaaA) [QIC17658.1]
GT32
  G3341_19310 (fragment) [QIC17898.1]
GT35
  G3341_05640 (GlgP) [QIC15216.1]
GT51
  G3341_07355 (PbpC) [QIC15526.1]
  G3341_16430 (MtgA) [QIC17160.1]
  G3341_00415 (MrcA) [QIC14259.1]
  G3341_05130 (MrcB) [QIC15120.1]
GT56
  G3341_18320 [QIC17506.1]
GT81
  G3341_05780 [QIC15244.1]
GT83
  G3341_11925 (ArnT) [QIC16346.1]
  G3341_02195 (ArnT) [QIC14588.1]
GT119
  G3341_15285 (MrdB) [QIC16953.1]
  G3341_05985 (FtsW) [QIC15284.1]
GT120
  G3341_18315 (WzyE) [QIC17505.1]
GT121
  G3341_19215 [QIC17661.1]
GT132
  G3341_19085 [QIC17636.1]
GTnc
  G3341_19090 [QIC17894.1]
CE9
  G3341_15100 (NagA) [QIC16925.1]
  G3341_01535 (NagA) [QIC14467.1]
CE11
  G3341_06020 (LpxC) [QIC15291.1]
AA10
  G3341_12005 [QIC16359.1]
  G3341_10155 [QIC16022.1]
  G3341_11395 [QIC16250.1]
CBM48+GH13
  G3341_00905 (GlgB) [QIC14349.1]
CBM50
  G3341_11040 (MepM) [QIC16183.1]
  G3341_04645 (NlpD) [QIC15030.1]